Tetrahydrofolate biosynthesis in Caulobacter endophyticus

Class: Cofactor biosynthesis. Proteins placed by automatic annotation (unreviewed entries).

Sub-pathway: 2-amino-4-hydroxy-6-hydroxymethyl-7,8-dihydropteridine diphosphate from 7,8-dihydroneopterin triphosphate
Step 3 of 4: dihydroneopterin aldolase (EC 4.1.2.25). Genes: folB (DDF67_20140, A0A2T9JJB7)
  7,8-dihydroneopterin = 6-hydroxymethyl-7,8-dihydropterin + glycolaldehyde [RHEA:10540]

Sub-pathway: 7,8-dihydrofolate from 2-amino-4-hydroxy-6-hydroxymethyl-7,8-dihydropteridine diphosphate and 4-aminobenzoate
Step 1 of 2: dihydropteroate synthase (EC 2.5.1.15). Genes: folP (DDF67_10665, A0A2T9K275)
  (7,8-dihydropterin-6-yl)methyl diphosphate + 4-aminobenzoate = 7,8-dihydropteroate + diphosphate [RHEA:19949]
Step 2 of 2: tetrahydrofolate synthase (EC 6.3.2.17); dihydrofolate synthase (EC 6.3.2.12). Genes: DDF67_16620 (A0A2T9JQ42)
  (6S)-5,6,7,8-tetrahydrofolyl-(gamma-L-Glu)(n) + L-glutamate + ATP = (6S)-5,6,7,8-tetrahydrofolyl-(gamma-L-Glu)(n+1) + ADP + phosphate + H(+) [RHEA:10580]
  7,8-dihydropteroate + L-glutamate + ATP = 7,8-dihydrofolate + ADP + phosphate + H(+) [RHEA:23584]
  10-formyltetrahydrofolyl-(gamma-L-Glu)(n) + L-glutamate + ATP = 10-formyltetrahydrofolyl-(gamma-L-Glu)(n+1) + ADP + phosphate + H(+) [RHEA:51904]
  (6R)-5,10-methylenetetrahydrofolyl-(gamma-L-Glu)(n) + L-glutamate + ATP = (6R)-5,10-methylenetetrahydrofolyl-(gamma-L-Glu)(n+1) + ADP + phosphate + H(+) [RHEA:51912]

Sub-pathway: 5,6,7,8-tetrahydrofolate from 7,8-dihydrofolate
Step 1 of 1: dihydrofolate reductase (EC 1.5.1.3). Genes: DDF67_07660 (A0A2T9K5U3)
  (6S)-5,6,7,8-tetrahydrofolate + NADP(+) = 7,8-dihydrofolate + NADPH + H(+) [RHEA:15009]

Not placed at a step:
Other members. Genes: folK (DDF67_02605, A0A2T9KCX4)
